# Protein translocation > nucleus > nucleocytoplasmic transport > nuclear pore complex (NPC)

Organism: Triticum aestivum
Source: MapMan bin assignment (PLAZA 5.0)

Protein translocation > nucleus > nucleocytoplasmic transport > nuclear pore complex (NPC) > outer ring (33):
LOC123098595 LOC123103088 LOC123070192 LOC123084761 LOC123188055 LOC123104522 LOC123078634 LOC123104935 LOC123070155 LOC123092906 LOC123093324 LOC123070626 LOC123079030 LOC123061512 LOC123061557 LOC123187103 LOC123187021 LOC123078588 LOC123106397 LOC123120441 LOC123111286 LOC123061934 LOC123143753 LOC123179990 LOC123132205
LOC123179975 LOC123086939 LOC123098184 LOC123136250 LOC123091037 LOC123180109 LOC123085115 LOC123096045

Protein translocation > nucleus > nucleocytoplasmic transport > nuclear pore complex (NPC) > inner ring (15):
- LOC123071980 (protein CPR-5)
- LOC123080283 (protein CPR-5)
- LOC123127234 (nuclear pore complex protein NUP205)
- LOC123165703 (uncharacterized LOC123165703)
- LOC123138408 (protein CPR-5)
- LOC123085126 (nuclear pore complex protein NUP155)
- LOC123159757 (uncharacterized LOC123159757)
- LOC123144361 (nuclear pore complex protein NUP205)
- LOC123149923 (uncharacterized LOC123149923)
- LOC123145667 (protein CPR-5)
- LOC123098195 (nuclear pore complex protein NUP155)
- LOC123063083 (protein CPR-5)
- LOC123128540 (protein CPR-5)
- LOC123136939 (nuclear pore complex protein NUP205)
- LOC123092916 (nuclear pore complex protein NUP155)

Protein translocation > nucleus > nucleocytoplasmic transport > nuclear pore complex (NPC) > linker subcomplex (6):
- LOC123190240 (nuclear pore complex protein NUP88)
- LOC123085866 (nuclear pore complex protein NUP93A)
- LOC123046505 (nuclear pore complex protein NUP88)
- LOC123054363 (nuclear pore complex protein NUP88)
- LOC123091961 (nuclear pore complex protein NUP93A)
- LOC123097273 (nuclear pore complex protein NUP93A)

Protein translocation > nucleus > nucleocytoplasmic transport > nuclear pore complex (NPC) > transmembrane ring (6):
- LOC123104875 (nuclear pore complex protein GP210)
- LOC123113161 (nuclear pore complex protein GP210)
- LOC123122681 (nuclear pore complex protein GP210)
- LOC123128019 (uncharacterized LOC123128019)
- LOC123137799 (uncharacterized LOC123137799)
- LOC123145114 (uncharacterized LOC123145114)

Protein translocation > nucleus > nucleocytoplasmic transport > nuclear pore complex (NPC) > nuclear basket (15):
LOC123102888 LOC123110904 LOC123120397 LOC123128400 LOC123129102 LOC123138268 LOC123145520 LOC123148929 LOC123156512 LOC123164809 TraesCS1A03G0587600 TraesCS1D03G0558500 TraesCS5A03G1009600 TraesCS5B03G1055700 TraesCS5D03G0955300

Protein translocation > nucleus > nucleocytoplasmic transport > nuclear pore complex (NPC) > central subcomplex (27):
LOC123044757, LOC123052767, LOC123058520, LOC123060590, LOC123060952, LOC123062641, LOC123065609, LOC123069184, LOC123069550, LOC123071465, LOC123074706, LOC123077709, LOC123078034, LOC123079801, LOC123086289, LOC123091721, LOC123096703, LOC123103945, LOC123105135, LOC123107995, LOC123112171, LOC123113427, LOC123121714, LOC123180216, LOC123188639,
LOC123189135, TraesCS1A03G0840900

Protein translocation > nucleus > nucleocytoplasmic transport > nuclear pore complex (NPC) > cytoplasmic filaments (8):
LOC123167589 LOC123156886 LOC123051518 TraesCS2A03G0185600 LOC123043644 LOC123051435 LOC123148598 TraesCS2A03G0206700

Identifier: 23.5.1.1
Parent bin: Protein translocation > nucleus > nucleocytoplasmic transport
Child terms with annotated genes: Protein translocation > nucleus > nucleocytoplasmic transport > nuclear pore complex (NPC) > outer ring (33); Protein translocation > nucleus > nucleocytoplasmic transport > nuclear pore complex (NPC) > inner ring (15); Protein translocation > nucleus > nucleocytoplasmic transport > nuclear pore complex (NPC) > linker subcomplex (6); Protein translocation > nucleus > nucleocytoplasmic transport > nuclear pore complex (NPC) > transmembrane ring (6); Protein translocation > nucleus > nucleocytoplasmic transport > nuclear pore complex (NPC) > nuclear basket (15); Protein translocation > nucleus > nucleocytoplasmic transport > nuclear pore complex (NPC) > central subcomplex (27); Protein translocation > nucleus > nucleocytoplasmic transport > nuclear pore complex (NPC) > cytoplasmic filaments (8)
